Proteasomal Pup-dependent pathway in Nocardioides guangzhouensis

Class: Protein degradation. Proteins placed by automatic annotation (unreviewed entries).

Other members. Genes: prcA (EKO23_18470, A0A4Q4Z6Z2), pup (EKO23_18480, A0A4Q4Z778), prcB (EKO23_18475, A0A4Q4Z8U1), pafA (EKO23_18465, A0A4V1XYK8)
